EMBL GEMs Arcobacter skirrowii L403: Pentose phosphate pathway
Organism: Arcobacter skirrowii L403
6 reactions and 5 genes.
The model file names no subsystems; reactions are grouped by the subsystem or pathway that their identifiers have in BiGG, VMH, KEGG or MetaCyc, so a group may be only a fragment of its pathway.

1. Sedoheptulose 1,7-bisphosphate D-glyceraldehyde-3-phosphate-lyase, EC 4.1.2.13
   Sedoheptulose 1,7-bisphosphate <-> Dihydroxyacetone phosphate + D-Erythrose 4-phosphate  (cytosol)
   Genes: WP_066352593.1

2. Transaldolase, EC 2.2.1.2
   Glyceraldehyde 3-phosphate + Sedoheptulose 7-phosphate <-> D-Erythrose 4-phosphate + D-Fructose 6-phosphate  (cytosol)
   Genes: WP_066162901.1

3. Transketolase, EC 2.2.1.1
   D-Erythrose 4-phosphate + D-Xylulose 5-phosphate <-> D-Fructose 6-phosphate + Glyceraldehyde 3-phosphate  (cytosol)
   Genes: WP_066163000.1

4. Transketolase, EC 2.2.1.1
   Alpha-D-Ribose 5-phosphate + D-Xylulose 5-phosphate <-> Glyceraldehyde 3-phosphate + Sedoheptulose 7-phosphate  (cytosol)
   Genes: WP_066163000.1

5. Ribose-5-phosphate isomerase, EC 5.3.1.6
   Alpha-D-Ribose 5-phosphate <-> D-Ribulose 5-phosphate  (cytosol)
   Genes: WP_066161329.1

6. Ribulose 5-phosphate 3-epimerase, EC 5.1.3.1
   D-Ribulose 5-phosphate <-> D-Xylulose 5-phosphate  (cytosol)
   Genes: WP_066407995.1

Genes: WP_066352593.1, WP_066407995.1, WP_066161329.1, WP_066162901.1, WP_066163000.1